Pathway: Arginine biosynthesis - Microbulbifer pacificus
KEGG pathway mpaf00220
Organism: Microbulbifer pacificus (Prokaryotes > Bacteria > other Gammaproteobacteria > Microbulbifer)
The steps and any description are KEGG's general ones. This genome's genes are matched to them by orthology.
Class: Metabolism > Amino acid metabolism

## Ornithine biosynthesis, glutamate => ornithine (module M00028, complete in this genome)
Step 1: L-Glutamate => N-Acetyl-L-glutamate. Acetyl-CoA + L-Glutamate <=> CoA + N-Acetyl-L-glutamate (R00259, EC 2.3.1.1). Catalysed by glutamate N-acetyltransferase / amino-acid N-acetyltransferase: argJ (R5R33_04675); amino-acid N-acetyltransferase: argA (R5R33_12025).
Step 2: N-Acetyl-L-glutamate => N-Acetyl-L-glutamate 5-phosphate. ATP + N-Acetyl-L-glutamate <=> ADP + N-Acetyl-L-glutamate 5-phosphate (R02649, EC 2.7.2.8). Catalysed by acetylglutamate kinase: argB (R5R33_10000).
Step 3: N-Acetyl-L-glutamate 5-phosphate => N-Acetyl-L-glutamate 5-semialdehyde. N-Acetyl-L-glutamate 5-semialdehyde + Orthophosphate + NADP+ <=> N-Acetyl-L-glutamate 5-phosphate + NADPH + H+ (R03443, EC 1.2.1.38). Catalysed by N-acetyl-gamma-glutamyl-phosphate reductase: argC (R5R33_07280).
Step 4: N-Acetyl-L-glutamate 5-semialdehyde => N-Acetylornithine. N-Acetylornithine + 2-Oxoglutarate <=> N-Acetyl-L-glutamate 5-semialdehyde + L-Glutamate (R02283, EC 2.6.1.11). Catalysed by acetylornithine/N-succinyldiaminopimelate aminotransferase: R5R33_04190.
Step 5: N-Acetylornithine => L-Ornithine. N-Acetylornithine + H2O <=> Acetate + L-Ornithine (R00669, EC 3.5.1.16). Catalysed by acetylornithine deacetylase: argE (R5R33_12030). Alternatively: N-Acetylornithine + L-Glutamate <=> L-Ornithine + N-Acetyl-L-glutamate (R02282, EC 2.3.1.35). Catalysed by glutamate N-acetyltransferase / amino-acid N-acetyltransferase: argJ.

## Arginine biosynthesis, ornithine => arginine (module M00844, complete in this genome)
Step 1: Carbamoyl phosphate + L-Ornithine => L-Citrulline. Carbamoyl phosphate + L-Ornithine <=> Orthophosphate + L-Citrulline (R01398, EC 2.1.3.3). Catalysed by ornithine carbamoyltransferase: argF (R5R33_04195).
Step 2: L-Citrulline + L-Aspartate => N-(L-Arginino)succinate. ATP + L-Citrulline + L-Aspartate <=> AMP + Diphosphate + N-(L-Arginino)succinate (R01954, EC 6.3.4.5). Catalysed by argininosuccinate synthase: R5R33_03250.
Step 3: N-(L-Arginino)succinate => L-Arginine + Fumarate. N-(L-Arginino)succinate <=> Fumarate + L-Arginine (R01086, EC 4.3.2.1). Catalysed by argininosuccinate lyase: argH (R5R33_08660).

## Ornithine-ammonia cycle (module M00978, partly present)
Step 1: Ammonia => L-Glutamine. ATP + L-Glutamate + Ammonia <=> ADP + Orthophosphate + L-Glutamine (R00253, EC 6.3.1.2). Catalysed by glutamine synthetase: R5R33_04985, R5R33_05070, glnA (R5R33_10455), R5R33_00700, R5R33_02445.
Step 2: L-Glutamine => Carbamoyl phosphate. 2 ATP + L-Glutamine + HCO3- + H2O <=> 2 ADP + Orthophosphate + L-Glutamate + Carbamoyl phosphate (R00575, EC 6.3.5.5). Catalysed by carbamoyl-phosphate synthase large subunit: carB (R5R33_13020); carbamoyl-phosphate synthase small subunit: carA (R5R33_13015).
Step 3: Carbamoyl phosphate => L-Citrulline. Reaction R01398 (argF), as in step 1 of module M00844.
Step 4: L-Citrulline => N-(L-Arginino)succinate. Reaction R01954 (R5R33_03250), as in step 2 of module M00844.
Step 5: N-(L-Arginino)succinate => L-Arginine. Reaction R01086 (argH), as in step 3 of module M00844.
Step 6: L-Arginine => CO2 + Ammonia. Reaction R13308. No gene is listed for this step.

## Further reactions
- N-Acetyl-L-citrulline => L-Citrulline. N-Acetyl-L-citrulline + H2O <=> Acetate + L-Citrulline (R09107, EC 3.5.1.16). Catalysed by acetylornithine deacetylase: argE.
- L-Glutamate <=> Ammonia. L-Glutamate + NAD+ + H2O <=> 2-Oxoglutarate + Ammonia + NADH + H+ (R00243, EC 1.4.1.2). Catalysed by glutamate dehydrogenase: R5R33_17220.
- L-Arginine <=> L-Citrulline. L-Arginine + H2O <=> L-Citrulline + Ammonia (R00552, EC 3.5.3.6). Catalysed by arginine deiminase: arcA (R5R33_15025).
- L-Glutamine => Ammonia. L-Glutamine + H2O <=> L-Glutamate + Ammonia (R00256, EC 6.3.5.5). Catalysed by carbamoyl-phosphate synthase large subunit: carB; carbamoyl-phosphate synthase small subunit: carA.
- 2-Oxoglutarate => L-Glutamate. L-Alanine + 2-Oxoglutarate <=> Pyruvate + L-Glutamate (R00258, EC 2.6.1.2). Catalysed by alanine-synthesizing transaminase: R5R33_02860.
- 2-Oxoglutarate => L-Glutamate. L-Aspartate + 2-Oxoglutarate <=> Oxaloacetate + L-Glutamate (R00355, EC 2.6.1.1). Catalysed by aspartate aminotransferase: R5R33_01450.

## Modules complete in this genome
- Ornithine biosynthesis, glutamate => ornithine (M00028)
- Arginine biosynthesis, ornithine => arginine (M00844)
